A KEGG organism pathway
Organism: Anopheles maculipalpis (Eukaryotes > Animals > Insects > Diptera)
Genes are placed on KEGG's reference pathway by orthology. The organism may not use every step.
Only part of this genome's gene assignments is listed here.

## Reaction sequence 1
1) Acyl-CoA + Acetyl-CoA => 3-Oxoacyl-CoA. Acyl-CoA + Acetyl-CoA <=> CoA + 3-Oxoacyl-CoA (R00391, EC 2.3.1.16). Catalysed by acetyl-CoA acyltransferase 2: yip2 (126562402); acetyl-CoA acyltransferase: Mtpbeta (126556092).
2) 3-Oxoacyl-CoA <=> (3S)-3-Hydroxyacyl-CoA. (3S)-3-Hydroxyacyl-CoA + NAD+ <=> 3-Oxoacyl-CoA + NADH + H+ (R01778, EC 1.1.1.211, 1.1.1.35). Catalysed by 3-hydroxyacyl-CoA dehydrogenase: 126568388, 126568398; enoyl-CoA hydratase / long-chain 3-hydroxyacyl-CoA dehydrogenase: Mtpalpha (126564157).
3) (3S)-3-Hydroxyacyl-CoA <=> trans-2,3-Dehydroacyl-CoA. (3S)-3-Hydroxyacyl-CoA <=> trans-2,3-Dehydroacyl-CoA + H2O (R02685, EC 4.2.1.17). Catalysed by enoyl-CoA hydratase: Echs1 (126556240); enoyl-CoA hydratase / long-chain 3-hydroxyacyl-CoA dehydrogenase: Mtpalpha.
4) trans-2,3-Dehydroacyl-CoA => Acyl-CoA. Acyl-CoA + NADP+ <=> trans-2,3-Dehydroacyl-CoA + NADPH + H+ (R07162, EC 1.3.1.38). Catalysed by mitochondrial enoyl-[acyl-carrier protein] reductase / trans-2-enoyl-CoA reductase: 126556178.
5) From the substrate of step 1: Butanoyl-CoA + Acetyl-CoA => 3-Oxohexanoyl-CoA. Acetyl-CoA + Butanoyl-CoA <=> CoA + 3-Oxohexanoyl-CoA (R01177, EC 2.3.1.16). Catalysed by acetyl-CoA acyltransferase 2: yip2; acetyl-CoA acyltransferase: Mtpbeta.
6) 3-Oxohexanoyl-CoA <=> (S)-Hydroxyhexanoyl-CoA. (S)-Hydroxyhexanoyl-CoA + NAD+ <=> 3-Oxohexanoyl-CoA + NADH + H+ (R04748, EC 1.1.1.211, 1.1.1.35). Catalysed by 3-hydroxyacyl-CoA dehydrogenase: 126568388, 126568398; enoyl-CoA hydratase / long-chain 3-hydroxyacyl-CoA dehydrogenase: Mtpalpha.
7) (S)-Hydroxyhexanoyl-CoA <=> trans-Hex-2-enoyl-CoA. (S)-Hydroxyhexanoyl-CoA <=> trans-Hex-2-enoyl-CoA + H2O (R04749, EC 4.2.1.17). Catalysed by enoyl-CoA hydratase: Echs1; enoyl-CoA hydratase / long-chain 3-hydroxyacyl-CoA dehydrogenase: Mtpalpha.
8) trans-Hex-2-enoyl-CoA => Hexanoyl-CoA. trans-Hex-2-enoyl-CoA + NADPH + H+ <=> Hexanoyl-CoA + NADP+ (R06985, EC 1.3.1.38). Catalysed by mitochondrial enoyl-[acyl-carrier protein] reductase / trans-2-enoyl-CoA reductase: 126556178.
9) Hexanoyl-CoA + Acetyl-CoA => 3-Oxooctanoyl-CoA. Hexanoyl-CoA + Acetyl-CoA <=> CoA + 3-Oxooctanoyl-CoA (R04747, EC 2.3.1.16). Catalysed by acetyl-CoA acyltransferase 2: yip2; acetyl-CoA acyltransferase: Mtpbeta.
10) 3-Oxooctanoyl-CoA <=> (S)-3-Hydroxyoctanoyl-CoA. (S)-3-Hydroxyoctanoyl-CoA + NAD+ <=> 3-Oxooctanoyl-CoA + NADH + H+ (R04745, EC 1.1.1.211, 1.1.1.35). Catalysed by 3-hydroxyacyl-CoA dehydrogenase: 126568388, 126568398; enoyl-CoA hydratase / long-chain 3-hydroxyacyl-CoA dehydrogenase: Mtpalpha.
11) (S)-3-Hydroxyoctanoyl-CoA <=> trans-Oct-2-enoyl-CoA. (S)-3-Hydroxyoctanoyl-CoA <=> trans-Oct-2-enoyl-CoA + H2O (R04746, EC 4.2.1.17). Catalysed by enoyl-CoA hydratase: Echs1; enoyl-CoA hydratase / long-chain 3-hydroxyacyl-CoA dehydrogenase: Mtpalpha.
12) trans-Oct-2-enoyl-CoA => Octanoyl-CoA. Octanoyl-CoA + NADP+ <=> trans-Oct-2-enoyl-CoA + NADPH + H+ (R03776, EC 1.3.1.38). Catalysed by mitochondrial enoyl-[acyl-carrier protein] reductase / trans-2-enoyl-CoA reductase: 126556178.
13) Octanoyl-CoA + Acetyl-CoA => 3-Oxodecanoyl-CoA. Octanoyl-CoA + Acetyl-CoA <=> CoA + 3-Oxodecanoyl-CoA (R03778, EC 2.3.1.16). Catalysed by acetyl-CoA acyltransferase 2: yip2; acetyl-CoA acyltransferase: Mtpbeta.
14) 3-Oxodecanoyl-CoA <=> (S)-Hydroxydecanoyl-CoA. (S)-Hydroxydecanoyl-CoA + NAD+ <=> 3-Oxodecanoyl-CoA + NADH + H+ (R04743, EC 1.1.1.211, 1.1.1.35). Catalysed by 3-hydroxyacyl-CoA dehydrogenase: 126568388, 126568398; enoyl-CoA hydratase / long-chain 3-hydroxyacyl-CoA dehydrogenase: Mtpalpha.
15) (S)-Hydroxydecanoyl-CoA <=> trans-Dec-2-enoyl-CoA. (S)-Hydroxydecanoyl-CoA <=> trans-Dec-2-enoyl-CoA + H2O (R04744, EC 4.2.1.17). Catalysed by enoyl-CoA hydratase: Echs1; enoyl-CoA hydratase / long-chain 3-hydroxyacyl-CoA dehydrogenase: Mtpalpha.
16) trans-Dec-2-enoyl-CoA => Decanoyl-CoA. Decanoyl-CoA + NADP+ <=> trans-Dec-2-enoyl-CoA + NADPH + H+ (R04753, EC 1.3.1.38). Catalysed by mitochondrial enoyl-[acyl-carrier protein] reductase / trans-2-enoyl-CoA reductase: 126556178.
17) Decanoyl-CoA + Acetyl-CoA => 3-Oxododecanoyl-CoA. Decanoyl-CoA + Acetyl-CoA <=> CoA + 3-Oxododecanoyl-CoA (R04742, EC 2.3.1.16). Catalysed by acetyl-CoA acyltransferase 2: yip2; acetyl-CoA acyltransferase: Mtpbeta.
18) 3-Oxododecanoyl-CoA <=> (S)-3-Hydroxydodecanoyl-CoA. (S)-3-Hydroxydodecanoyl-CoA + NAD+ <=> 3-Oxododecanoyl-CoA + NADH + H+ (R04741, EC 1.1.1.211, 1.1.1.35). Catalysed by 3-hydroxyacyl-CoA dehydrogenase: 126568388, 126568398; enoyl-CoA hydratase / long-chain 3-hydroxyacyl-CoA dehydrogenase: Mtpalpha.
19) (S)-3-Hydroxydodecanoyl-CoA <=> 2-trans-Dodecenoyl-CoA. (S)-3-Hydroxydodecanoyl-CoA <=> 2-trans-Dodecenoyl-CoA + H2O (R04170, EC 4.2.1.17). Catalysed by enoyl-CoA hydratase: Echs1; enoyl-CoA hydratase / long-chain 3-hydroxyacyl-CoA dehydrogenase: Mtpalpha.
20) 2-trans-Dodecenoyl-CoA => Lauroyl-CoA. Lauroyl-CoA + NADP+ <=> 2-trans-Dodecenoyl-CoA + NADPH + H+ (R03856, EC 1.3.1.38). Catalysed by mitochondrial enoyl-[acyl-carrier protein] reductase / trans-2-enoyl-CoA reductase: 126556178.
21) Lauroyl-CoA + Acetyl-CoA => 3-Oxotetradecanoyl-CoA. Lauroyl-CoA + Acetyl-CoA <=> CoA + 3-Oxotetradecanoyl-CoA (R03858, EC 2.3.1.16). Catalysed by acetyl-CoA acyltransferase 2: yip2; acetyl-CoA acyltransferase: Mtpbeta.
22) 3-Oxotetradecanoyl-CoA <=> (S)-3-Hydroxytetradecanoyl-CoA. (S)-3-Hydroxytetradecanoyl-CoA + NAD+ <=> 3-Oxotetradecanoyl-CoA + NADH (R04739, EC 1.1.1.211, 1.1.1.35). Catalysed by 3-hydroxyacyl-CoA dehydrogenase: 126568388, 126568398; enoyl-CoA hydratase / long-chain 3-hydroxyacyl-CoA dehydrogenase: Mtpalpha.
23) (S)-3-Hydroxytetradecanoyl-CoA <=> trans-Tetradec-2-enoyl-CoA. (S)-3-Hydroxytetradecanoyl-CoA <=> trans-Tetradec-2-enoyl-CoA + H2O (R04740, EC 4.2.1.17). Catalysed by enoyl-CoA hydratase: Echs1; enoyl-CoA hydratase / long-chain 3-hydroxyacyl-CoA dehydrogenase: Mtpalpha.
24) trans-Tetradec-2-enoyl-CoA => Tetradecanoyl-CoA. Tetradecanoyl-CoA + NADP+ <=> trans-Tetradec-2-enoyl-CoA + NADPH + H+ (R03989, EC 1.3.1.38). Catalysed by mitochondrial enoyl-[acyl-carrier protein] reductase / trans-2-enoyl-CoA reductase: 126556178.
25) Tetradecanoyl-CoA + Acetyl-CoA => 3-Oxopalmitoyl-CoA. Tetradecanoyl-CoA + Acetyl-CoA <=> CoA + 3-Oxopalmitoyl-CoA (R03991, EC 2.3.1.16). Catalysed by acetyl-CoA acyltransferase 2: yip2; acetyl-CoA acyltransferase: Mtpbeta.
26) 3-Oxopalmitoyl-CoA <=> (S)-3-Hydroxyhexadecanoyl-CoA. (S)-3-Hydroxyhexadecanoyl-CoA + NAD+ <=> 3-Oxopalmitoyl-CoA + NADH + H+ (R04737, EC 1.1.1.211, 1.1.1.35). Catalysed by 3-hydroxyacyl-CoA dehydrogenase: 126568388, 126568398; enoyl-CoA hydratase / long-chain 3-hydroxyacyl-CoA dehydrogenase: Mtpalpha.
27) (S)-3-Hydroxyhexadecanoyl-CoA <=> trans-Hexadec-2-enoyl-CoA. (S)-3-Hydroxyhexadecanoyl-CoA <=> trans-Hexadec-2-enoyl-CoA + H2O (R04738, EC 4.2.1.17). Catalysed by enoyl-CoA hydratase: Echs1; enoyl-CoA hydratase / long-chain 3-hydroxyacyl-CoA dehydrogenase: Mtpalpha.
28) trans-Hexadec-2-enoyl-CoA => Palmitoyl-CoA. Palmitoyl-CoA + NADP+ <=> trans-Hexadec-2-enoyl-CoA + NADPH + H+ (R01278, EC 1.3.1.38). Catalysed by mitochondrial enoyl-[acyl-carrier protein] reductase / trans-2-enoyl-CoA reductase: 126556178.

## Further reactions
- Palmitoyl-CoA => Hexadecanoic acid. Palmitoyl-CoA + H2O <=> CoA + Hexadecanoic acid (R01274, EC 3.1.2.22). Catalysed by palmitoyl-protein thioesterase: Ppt2 (126565893), Ppt1 (126567297).
- Malonyl-CoA + Very-long-chain acyl-CoA => Very-long-chain 3-oxoacyl-CoA. Very-long-chain acyl-CoA + Malonyl-CoA <=> Very-long-chain 3-oxoacyl-CoA + CO2 + CoA (R10825, EC 2.3.1.199). Catalysed by elongation of very long chain fatty acids protein 6: Baldspot (126562656); elongation of very long chain fatty acids protein 1: 126562791; elongation of very long chain fatty acids protein 4: 126556253, 126558810, 126562735, bond (126565199); elongation of very long chain fatty acids protein 7: 126556227, 126556249, 126558407, Elovl7 (126558537), 126559849, 126559940, 126562821, 126565134.
- Very-long-chain 3-oxoacyl-CoA => Very-long-chain (3R)-3-hydroxyacyl-CoA. Very-long-chain (3R)-3-hydroxyacyl-CoA + NADP+ <=> Very-long-chain 3-oxoacyl-CoA + NADPH + H+ (R10826, EC 1.1.1.330). Catalysed by 17beta-estradiol 17-dehydrogenase / very-long-chain 3-oxoacyl-CoA reductase: spidey (126558519).
- Very-long-chain (3R)-3-hydroxyacyl-CoA => Very-long-chain trans-2,3-dehydroacyl-CoA. Very-long-chain (3R)-3-hydroxyacyl-CoA <=> Very-long-chain trans-2,3-dehydroacyl-CoA + H2O (R10827, EC 4.2.1.134). Catalysed by very-long-chain (3R)-3-hydroxyacyl-CoA dehydratase: 126558952, Hacd1 (126558968).
- Very-long-chain trans-2,3-dehydroacyl-CoA => Long-chain acyl-CoA. Very-long-chain acyl-CoA + NADP+ <=> Very-long-chain trans-2,3-dehydroacyl-CoA + NADPH + H+ (R10828, EC 1.3.1.93). Catalysed by very-long-chain enoyl-CoA reductase: Sc2 (126556239).

Name of this pathway: Fatty acid elongation - Anopheles maculipalpis
KEGG pathway amap00062
Class: Metabolism > Lipid metabolism

## Modules complete in this genome
- Fatty acid elongation in endoplasmic reticulum (M00415)
- Fatty acid elongation in mitochondria (M00085)
